Organism: Brachypodius melanocephalos. Proteins placed by automatic annotation (unreviewed entries).

Member: medium-chain acyl-CoA dehydrogenase (EC 1.3.8.7). Genes: Acadm_1 (BRAATR_R13425, A0A7K7M1T2)
  hexanoyl-CoA + oxidized [electron-transfer flavoprotein] + H(+) = (2E)-hexenoyl-CoA + reduced [electron-transfer flavoprotein] [RHEA:43464]
  oxidized [electron-transfer flavoprotein] + hexadecanoyl-CoA + H(+) = (2E)-hexadecenoyl-CoA + reduced [electron-transfer flavoprotein] [RHEA:43448]
  tetradecanoyl-CoA + oxidized [electron-transfer flavoprotein] + H(+) = (2E)-tetradecenoyl-CoA + reduced [electron-transfer flavoprotein] [RHEA:47316]
  dodecanoyl-CoA + oxidized [electron-transfer flavoprotein] + H(+) = (2E)-dodecenoyl-CoA + reduced [electron-transfer flavoprotein] [RHEA:47296]
  a medium-chain 2,3-saturated fatty acyl-CoA + oxidized [electron-transfer flavoprotein] + H(+) = a medium-chain (2E)-enoyl-CoA + reduced [electron-transfer flavoprotein] [RHEA:14477]
  pentanoyl-CoA + oxidized [electron-transfer flavoprotein] + H(+) = (2E)-pentenoyl-CoA + reduced [electron-transfer flavoprotein] [RHEA:43456]
  decanoyl-CoA + oxidized [electron-transfer flavoprotein] + H(+) = (2E)-decenoyl-CoA + reduced [electron-transfer flavoprotein] [RHEA:48176]
  octanoyl-CoA + oxidized [electron-transfer flavoprotein] + H(+) = (2E)-octenoyl-CoA + reduced [electron-transfer flavoprotein] [RHEA:48180]
Member: long-chain-acyl-CoA dehydrogenase (EC 1.3.8.8). Genes: Acadl (BRAATR_R02249, A0A7K7LRH9)
  hexanoyl-CoA + oxidized [electron-transfer flavoprotein] + H(+) = (2E)-hexenoyl-CoA + reduced [electron-transfer flavoprotein] [RHEA:43464]
  oxidized [electron-transfer flavoprotein] + hexadecanoyl-CoA + H(+) = (2E)-hexadecenoyl-CoA + reduced [electron-transfer flavoprotein] [RHEA:43448]
  tetradecanoyl-CoA + oxidized [electron-transfer flavoprotein] + H(+) = (2E)-tetradecenoyl-CoA + reduced [electron-transfer flavoprotein] [RHEA:47316]
  dodecanoyl-CoA + oxidized [electron-transfer flavoprotein] + H(+) = (2E)-dodecenoyl-CoA + reduced [electron-transfer flavoprotein] [RHEA:47296]
  decanoyl-CoA + oxidized [electron-transfer flavoprotein] + H(+) = (2E)-decenoyl-CoA + reduced [electron-transfer flavoprotein] [RHEA:48176]
  octanoyl-CoA + oxidized [electron-transfer flavoprotein] + H(+) = (2E)-octenoyl-CoA + reduced [electron-transfer flavoprotein] [RHEA:48180]
  octadecanoyl-CoA + oxidized [electron-transfer flavoprotein] + H(+) = (2E)-octadecenoyl-CoA + reduced [electron-transfer flavoprotein] [RHEA:47240]
  a long-chain 2,3-saturated fatty acyl-CoA + oxidized [electron-transfer flavoprotein] + H(+) = a long-chain (2E)-enoyl-CoA + reduced [electron-transfer flavoprotein] [RHEA:17721]
  oxidized [electron-transfer flavoprotein] + (9Z)-octadecenoyl-CoA + H(+) = (2E,9Z)-octadecadienoyl-CoA + reduced [electron-transfer flavoprotein] [RHEA:47300]
  eicosanoyl-CoA + oxidized [electron-transfer flavoprotein] + H(+) = (2E)-eicosenoyl-CoA + reduced [electron-transfer flavoprotein] [RHEA:47236]
  (5Z)-tetradecenoyl-CoA + oxidized [electron-transfer flavoprotein] + H(+) = (2E,5Z)-tetradecadienoyl-CoA + reduced [electron-transfer flavoprotein] [RHEA:47448]
  docosanoyl-CoA + oxidized [electron-transfer flavoprotein] + H(+) = (2E)-docosenoyl-CoA + reduced [electron-transfer flavoprotein] [RHEA:47228]
  tetracosanoyl-CoA + oxidized [electron-transfer flavoprotein] + H(+) = (2E)-tetracosenoyl-CoA + reduced [electron-transfer flavoprotein] [RHEA:47232]

Pathway: mitochondrial fatty acid beta-oxidation (lipid metabolism) in Brachypodius melanocephalos.
